UDP-N-acetyl-alpha-D-glucosamine biosynthesis in Actinocrispum wychmicini

Class: Nucleotide-sugar biosynthesis. Proteins placed by automatic annotation (unreviewed entries).

Sub-pathway: UDP-N-acetyl-alpha-D-glucosamine from N-acetyl-alpha-D-glucosamine 1-phosphate
Step 1 of 1: UDP-N-acetylglucosamine diphosphorylase (EC 2.7.7.23); glucosamine-1-phosphate N-acetyltransferase (EC 2.3.1.157). Genes: glmU (EV192_105483, A0A4R2JW78)
  N-acetyl-alpha-D-glucosamine 1-phosphate + UTP + H(+) = UDP-N-acetyl-alpha-D-glucosamine + diphosphate [RHEA:13509]
  alpha-D-glucosamine 1-phosphate + acetyl-CoA = N-acetyl-alpha-D-glucosamine 1-phosphate + CoA + H(+) [RHEA:13725]
